Pathway: Two-component system - Paenarthrobacter nicotinovorans
KEGG pathway pnv02020
Organism: Paenarthrobacter nicotinovorans (Prokaryotes > Bacteria > Actinomycetota > Paenarthrobacter)
The steps and any description are KEGG's general ones. This genome's genes are matched to them by orthology.
Only part of this genome's gene assignments is listed here.
Class: Environmental Information Processing > Signal transduction

Two-component signal transduction systems enable bacteria to sense, respond, and adapt to changes in their environment or in their intracellular state. Each two-component system consists of a sensor protein-histidine kinase (HK) and a response regulator (RR). In the prototypical two-component pathway, the sensor HK phosphorylates its own conserved His residue in response to a signal(s) in the environment. Subsequently, the phosphoryl group of HK is transferred onto a specific Asp residue on the RR. The activated RR can then effect changes in cellular physiology, often by regulating gene expression. Two-component pathways thus often enable cells to sense and respond to stimuli by inducing changes in transcription.

Interactions and regulation (reference wiring, genes placed by orthology):
Orthophosphate is linked to JMY29_05065 [phoR] (relation type not given).

Genes:
JMY29_16305: NAD-dependent malic enzyme [K00027; EC 1.1.1.38]
JMY29_18590: NADP-dependent malic enzyme [K00027; EC 1.1.1.38]
cydB (JMY29_08380): cytochrome bd ubiquinol oxidase subunit II [K00426; EC 7.1.1.7]
JMY29_02140: acetyl-CoA acetyltransferase [K00626; EC 2.3.1.9]
JMY29_06080: acetyl-CoA C-acetyltransferase [K00626; EC 2.3.1.9]
JMY29_09990: thiolase family protein [K00626; EC 2.3.1.9]
JMY29_10150: acetyl-CoA C-acetyltransferase [K00626; EC 2.3.1.9]
JMY29_14255: acetyl-CoA C-acetyltransferase [K00626; EC 2.3.1.9]
JMY29_06575: glycoside hydrolase family 68 protein [K00692; EC 2.4.1.10]
kdpA (JMY29_15290): potassium-transporting ATPase potassium-binding subunit [K01546]
kdpB (JMY29_15295): potassium-transporting ATPase ATP-binding subunit [K01547; EC 7.2.2.6]
wecB (JMY29_15175): UDP-N-acetylglucosamine 2-epimerase (non-hydrolysing) [K01791; EC 5.1.3.14]
glnA (JMY29_08235): glutamine synthetase [K01915; EC 6.3.1.2]
glnA (JMY29_08260): glutamine synthetase [K01915; EC 6.3.1.2]
pstS (JMY29_00920): phosphate ABC transporter substrate-binding protein PstS [K02040]
cpaB (JMY29_13995): pilus assembly protein CpaB [K02279]
tadA (JMY29_12740): Flp pilus assembly complex ATPase component TadA [K02283; EC 7.4.2.8]
dnaA (JMY29_00005): chromosomal replication initiator protein [K02313]
uraH (JMY29_16895): hydroxyisourate hydrolase [K07127; EC 3.5.2.17]
JMY29_17780: M15 family metallopeptidase [K07260; EC 3.4.17.14]
JMY29_05065: ATP-binding protein [K07636; EC 2.7.13.3]
JMY29_03135: tripartite tricarboxylate transporter permease [K07793]
JMY29_03140: tripartite tricarboxylate transporter TctB family protein [K07794]
JMY29_03145: tripartite tricarboxylate transporter substrate binding protein [K07795]
JMY29_20035: ABC transporter permease [K09813]
JMY29_20040: ABC transporter ATP-binding protein [K09814; EC 7.6.2.-]
JMY29_00865: cation:dicarboxylase symporter family transporter [K11103]
JMY29_07915: C4-dicarboxylate transporter DctA [K11103]
JMY29_16190: C4-dicarboxylate transporter DctA [K11103]
